EMBL GEMs Desulfarculus baarsii DSM 2075, a genome-scale metabolic model of Desulfarculus baarsii DSM 2075: subsystems with one or two reactions
The model file names no subsystems; reactions are grouped by the subsystem or pathway that their identifiers have in BiGG, VMH, KEGG or MetaCyc, so a group may be only a fragment of its pathway.

1 2 Propanediol Catabolism
- (R)-Propane-1,2-diol => H2O + Propanal in the cytosol. R Propane 1 2 diol dehydratase, no gene assigned.

Aromatic Acid Breakdown
- H+ [periplasm] + 3 Hydroxyphenylacetic acid [periplasm] => H+ [cytosol] + 3 Hydroxyphenylacetic acid [cytosol]. HPA permease, encoded by WP_013258468.1.
- H+ + Nicotinamide adenine dinucleotide - reduced + O2 + 3 Hydroxyphenylacetic acid => H2O + Nicotinamide adenine dinucleotide + 3-4-Dihydroxyphenylacetate in the cytosol. HPA monooxygenase (EC 1.14.14.9), no gene assigned.

Benzoate degradation
- Coenzyme A + 3-Oxoadipyl-CoA => Acetyl-CoA + Succinyl-CoA in the cytosol. 3-oxoadipyl-CoA thiolase (EC 2.3.1.174), encoded by WP_013256923.1 or WP_013258114.1 or WP_013259249.1.

Aminosugars metabolism
- N-Acetyl-D-glucosamine 6-phosphate <=> N-Acetyl-D-glucosamine 1-phosphate in the cytosol. Phosphoacetylglucosamine mutase (EC 5.4.2.3), no gene assigned.

Carbohydrate Metabolism
- (S)-2-Acetolactate + H+ => CO2 + R Acetoin in the cytosol. Acetolactate decarboxylase (EC 4.1.1.5), encoded by WP_013257175.1.

Propanoate metabolism
- ATP + Coenzyme A + Propionate (n-C3:0) => AMP + Propanoyl-CoA + Diphosphate in the cytosol. Acetyl-CoA synthase (propionate) (EC 6.2.1.17), encoded by WP_013257294.1 or WP_013257412.1 or WP_013258928.1 or WP_013259302.1 or WP_013259512.1.
- ATP + Bicarbonate + Propanoyl-CoA => ADP + H+ + (S)-Methylmalonyl-CoA + Phosphate in the cytosol. Propionyl-CoA carboxylase (EC 6.4.1.3), encoded by WP_013257705.1 or WP_013259246.1 or (WP_013257705.1 and WP_043813707.1) or (WP_013260042.1 and WP_013260045.1).

Alternate Carbon, Butanediol Metabolism
- Coenzyme A + Nicotinamide adenine dinucleotide + R Acetoin => Acetaldehyde + Acetyl-CoA + H+ + Nicotinamide adenine dinucleotide - reduced in the cytosol. Acetoin dehydrogenase, encoded by (WP_013258005.1 and WP_013259538.1 and WP_083778909.1) or (WP_013259768.1 and WP_013259769.1 and WP_013259770.1 and WP_013259771.1).

Nucleotides
- DAMP + DATP <=> 2 DADP in the cytosol. Adenylate kinase (d form), encoded by WP_013259708.1.
- ATP + H+ + Sulfate => Adenosine 5'-phosphosulfate + Diphosphate in the cytosol. Sulfate adenylyltransferase (EC 2.7.7.4), encoded by WP_043813506.1.

Purine synthesis
- Adenosine + GTP => AMP + GDP + H+ in the cytosol. Adenosine kinase, encoded by WP_013258742.1.
- Adenosine + DGTP => AMP + DGDP + H+ in the cytosol. Adenosine kinase, encoded by WP_013258742.1.

Stickland Reaction
- 2-Oxoglutarate + D-Alanine <=> D-Glutamate + Pyruvate in the cytosol. D-alanine transaminase (EC 2.6.1.21), no gene assigned.

Glycerolipid metabolism
- D-Glyceraldehyde + H+ + Nicotinamide adenine dinucleotide phosphate - reduced => Glycerol + Nicotinamide adenine dinucleotide phosphate in the cytosol. Alcohol dehydrogenase  glycerol  NADP (EC 1.1.1.72), encoded by WP_013258721.1.
- D-Glyceraldehyde + H2O + Nicotinamide adenine dinucleotide => (R)-Glycerate + 2 H+ + Nicotinamide adenine dinucleotide - reduced in the cytosol. D-Glyceraldehyde dehydrogenase (EC 1.2.1.3), encoded by WP_013258080.1.

Redox Metabolism
- Hydrogen peroxide + Methanol => Formaldehyde + 2 H2O in the cytosol. Peroxidase (multiple substrates) (EC 1.11.1.7), no gene assigned.
- Formaldehyde + H2O + Nicotinamide adenine dinucleotide => Formate + 2 H+ + Nicotinamide adenine dinucleotide - reduced in the cytosol. Aldehyde dehydrogenase  formaldehyde  NAD (EC 1.2.1.46), encoded by WP_013258080.1.

Tryptophan metabolism
- H2O + Nicotinamide adenine dinucleotide + Indole 3 acetaldehyde => 2 H+ + Nicotinamide adenine dinucleotide - reduced + Indole 3 acetate in the cytosol. Aldehyde dehydrogenase (indole-3-acetaldehyde, NAD) (EC 1.2.1.3), no gene assigned.
- 2-Oxoglutarate + L-Tryptophan <=> L-Glutamate + Indolepyruvate in the cytosol. Tryptophan transaminase (EC 2.6.1.27), encoded by WP_013258489.1 or WP_013258553.1.

Glycine, serine and threonine metabolism
- Betaine aldehyde + H2O + Nicotinamide adenine dinucleotide => Glycine betaine + 2 H+ + Nicotinamide adenine dinucleotide - reduced in the cytosol. Betaine-aldehyde dehydrogenase (EC 1.2.1.8), encoded by WP_013258080.1.
- Nicotinamide adenine dinucleotide + Dihydrolipoyl carrier protein LarG => H+ + Nicotinamide adenine dinucleotide - reduced + Lipoyl carrier protein LarG in the cytosol. Dihydrolipoamide dehydrogenase, encoded by WP_013257241.1 and WP_083779097.1.

Other Amino Acid Metabolism
- Choline + Nicotinamide adenine dinucleotide => Betaine aldehyde + H+ + Nicotinamide adenine dinucleotide - reduced in the cytosol. Choline dehydrogenase (EC 1.1.1.1), no gene assigned.

Polyprenyl Metabolism
- Farnesyl diphosphate + 7 Isopentenyl diphosphate => 7 Diphosphate + All trans Decaprenyl diphosphate in the cytosol. Decaprenyl synthase (EC 2.5.1.91), encoded by WP_013257571.1.
- Isopentenyl diphosphate + All trans Decaprenyl diphosphate => Diphosphate + Undecaprenyl diphosphate in the cytosol. Undecaprenyl-diphosphate synthase, encoded by WP_013257571.1.

Pyrimidine catabolism
- 5,6-dihydrouracil + Nicotinamide adenine dinucleotide phosphate <=> H+ + Nicotinamide adenine dinucleotide phosphate - reduced + Uracil in the cytosol. Dihydrouracil dehydrogenase (NADP) (EC 1.3.1.2), encoded by WP_013259037.1.

Iron uptake and metabolism
- 2 Flavodoxin semi oxidized + Nicotinamide adenine dinucleotide phosphate - reduced => 2 Flavodoxin reduced + H+ + Nicotinamide adenine dinucleotide phosphate in the cytosol. Flavodoxin reductase (NADPH), no gene assigned.

Glyoxylate and dicarboxylate metabolism
- Glycolate + O2 => Glyoxylate + Hydrogen peroxide in the cytosol. Glycolate oxidase (EC 1.1.3.15), encoded by WP_013258357.1.
- Glyoxylate + H2O + Nicotinamide adenine dinucleotide => 2 H+ + Nicotinamide adenine dinucleotide - reduced + Oxalate in the cytosol. Glyoxylate oxidase, encoded by WP_013258080.1.

Terpenoid backbone biosynthesis
- Hydroxymethylglutaryl CoA => Acetoacetate + Acetyl-CoA in the cytosol. Hydroxymethylglutaryl-CoA lyase (EC 4.1.3.4), encoded by WP_083778846.1.

Citrate cycle (TCA cycle)
- Isocitrate + Nicotinamide adenine dinucleotide <=> 2-Oxoglutarate + CO2 + Nicotinamide adenine dinucleotide - reduced in the cytosol. Isocitrate dehydrogenase (NAD) (EC 1.1.1.41), encoded by WP_013257174.1.

Anaplerotic Pathway
- Menaquinol 8 + 2 Pyruvate + Dihydrolipoyl carrier protein LarG <=> 2 D-Lactate + Menaquinone 8 + Lipoyl carrier protein LarG in the cytosol. Lactate dehydrogenase, encoded by WP_013257241.1 and WP_013258357.1 and WP_043814022.1.

Fructose and mannose metabolism
- GTP + H+ + D-Mannose 1-phosphate => GDP-D-mannose + Diphosphate in the cytosol. Mannose 1 phosphate guanylyltransferase (EC 2.7.7.13), encoded by WP_013257634.1.
- Nicotinamide adenine dinucleotide + D-Sorbitol => D-Fructose + H+ + Nicotinamide adenine dinucleotide - reduced in the cytosol. D sorbitol dehydrogenase  D fructose producing (EC 1.1.1.15), encoded by WP_013258317.1.

Inositol phosphate metabolism
- D-Glucose 6-phosphate => 1D-myo-Inositol 1-phosphate in the cytosol. Myo Inositol 1 phosphate synthase (EC 5.5.1.4), no gene assigned.

Inositol Metabolism
- Coenzyme A + Malonate semialdehyde + Nicotinamide adenine dinucleotide => Acetyl-CoA + CO2 + Nicotinamide adenine dinucleotide - reduced in the cytosol. Methylmalonate-semialdehyde dehydrogenase (malonic semialdehyde) (EC 1.2.1.27), no gene assigned.

Mannitol Metabolism
- Nicotinamide adenine dinucleotide + D-Mannitol => D-Fructose + H+ + Nicotinamide adenine dinucleotide - reduced in the cytosol. Mannitol dehydrogenase (fructose) (EC 1.1.1.67), encoded by WP_013258317.1.
- Nicotinamide adenine dinucleotide + D-Mannitol <=> H+ + D-Mannose + Nicotinamide adenine dinucleotide - reduced in the cytosol. Mannitol dehydrogenase (EC 1.1.1.255), encoded by WP_013258317.1.

Nicotinate and nicotinamide metabolism
- H+ + Nicotinate + 5-Phospho-alpha-D-ribose 1-diphosphate => Nicotinate D-ribonucleotide + Diphosphate in the cytosol. NAPRTase (EC 2.4.2.11), encoded by WP_013257668.1.

Purine metabolism
- ATP + IDP => ADP + ITP in the cytosol. Nucleoside diphosphate kinase  ATPIDP (EC 2.7.4.6), encoded by WP_013259237.1.

Biomass and maintenance functions
- ATP + H2O => ADP + H+ + Phosphate in the cytosol. Nucleoside-triphosphatase (ATP) (EC 3.6.4.9), encoded by WP_013258293.1 or WP_013258868.1 or WP_083779081.1.
- ATP + H2O => ADP + H+ + Phosphate in the cytosol. ATP maintenance requirement (EC 3.6.1.15, 3.6.1.3, 3.6.1.5), spontaneous (no gene).

Photorespiration/Glyoxylate Degredation
- H+ + Oxalate => CO2 + Formate in the cytosol. Oxalate decarboxylase (EC 4.1.1.2), encoded by WP_013258107.1.

Secondary transporters
- H+ [extracellular space] + D-Sorbitol [extracellular space] => H+ [cytosol] + D-Sorbitol [cytosol]. D sorbitol transport in via proton symport, no gene assigned.

Alanine, aspartate and glutamate metabolism
- Pyruvate + L-Serine <=> L-Alanine + Hydroxypyruvate in the cytosol. Serine-pyruvate aminotransferase (EC 2.6.1.51), encoded by WP_013257548.1.

Aromatic Compound degradation
- 4 H+ + Succinyl-CoA + Benzoate <=> Succinate + Benzoyl-CoA in the cytosol. Succinyl:benzoate CoA transferase, encoded by WP_013256990.1.
- 4-Hydroxybenzoate + Succinyl-CoA <=> Succinate + 4 hydroxybenoyl CoA in the cytosol. Succinyl:4-hydroxybenzoate CoA transferase, encoded by WP_013256990.1.

SUCC transport
- ATP [cytosol] + H2O [cytosol] + Succinate [extracellular space] => ADP [cytosol] + H+ [cytosol] + Phosphate [cytosol] + Succinate [cytosol]. Succinate transport via ABC system, encoded by WP_013257471.1.

Lipopolysaccharide biosynthesis
- DTDP-L-rhamnose + Nicotinamide adenine dinucleotide phosphate <=> DTDP-4-dehydro-6-deoxy-L-mannose + H+ + Nicotinamide adenine dinucleotide phosphate - reduced in the cytosol. DTDP-4-dehydrorhamnose reductase (EC 1.1.1.133), encoded by WP_013259090.1.

Cofactor and Prosthetic Group Metabolism
- Hydrogen peroxide + Reduced thioredoxin => 2 H2O + Oxidized thioredoxin in the cytosol. Hydrogen peroxide reductase (thioredoxin) (EC 1.11.1.16), no gene assigned.

ATP-driven transport
- ATP [cytosol] + H2O [cytosol] + L-Threonine [extracellular space] => ADP [cytosol] + H+ [cytosol] + Phosphate [cytosol] + L-Threonine [cytosol]. L-threonine transport via ABC system, encoded by WP_013259931.1 and WP_013259932.1 and WP_013259933.1 and WP_013259934.1 and WP_013259935.1.

Glycine, serine, alanine, and threonine metabolism
- L-Threonine => Acetaldehyde + Glycine in the cytosol. Threonine aldolase (EC 4.1.2.5), encoded by WP_013259861.1.

Thiamine metabolism
- H2O + Thiamin => 4-Amino-5-hydroxymethyl-2-methylpyrimidine + 4-Methyl-5-(2-hydroxyethyl)-thiazole + H+ in the cytosol. Thiaminase (EC 3.5.99.2), no gene assigned.